One subsystem of KBase model GCF_001021975.1, a genome-scale metabolic model of Chryseobacterium gallinarum: 12 reactions and 13 genes.
The model file names no subsystems; reactions are grouped by the subsystem or pathway that their identifiers have in BiGG, VMH, KEGG or MetaCyc, so a group may be only a fragment of its pathway.

1. Nicotinamide ribonucleotide phosphohydrolase, EC 3.1.3.5
   H2O + Nicotinamide ribonucleotide → Phosphate + N-Ribosylnicotinamide  (cytosol)
   Genes: OK18_RS11990 and OK18_RS11995

2. N-Ribosylnicotinamide:orthophosphate ribosyltransferase, EC 2.4.2.1
   Phosphate + N-Ribosylnicotinamide ⇌ H+ + Nicotinamide + Ribose 1-phosphate  (cytosol)
   Genes: OK18_RS16750 and OK18_RS04785 and OK18_RS11715

3. Nicotinamide amidohydrolase, EC 3.5.1.19, 3.5.1.4
   H2O + Nicotinamide → NH3 + Niacin  (cytosol)
   Genes: OK18_RS17065

4. Nicotinate D-ribonucleoside:orthophosphate ribosyltransferase, EC 2.4.2.1
   Phosphate + Nicotinate D-ribonucleoside ⇌ H+ + Niacin + Ribose 1-phosphate  (cytosol)
   Genes: OK18_RS16750 and OK18_RS04785 and OK18_RS11715

5. Nicotinate D-ribonucleotide:diphosphate phosphoribosyltransferase, EC 2.4.2.11
   PPi + Nicotinate ribonucleotide ⇌ PRPP + Niacin  (cytosol)
   Genes: OK18_RS09965

6. Nicotinate-nucleotide:pyrophosphate phosphoribosyltransferase (carboxylating), EC 2.4.2.19
   H+ + PRPP + Quinolinate → CO2 + PPi + Nicotinate ribonucleotide  (cytosol)
   Genes: OK18_RS09285

7. Nicotinate D-ribonucleotide phosphohydrolase, EC 3.1.3.5
   H2O + Nicotinate ribonucleotide → Phosphate + Nicotinate D-ribonucleoside  (cytosol)
   Genes: OK18_RS11990 and OK18_RS11995

8. ATP:nicotinamide-nucleotide adenylyltransferase, EC 2.7.7.1, 2.7.7.18
   ATP + Nicotinate ribonucleotide ⇌ PPi + Deamido-NAD  (cytosol)
   Genes: OK18_RS10290

9. deamido-NAD+:ammonia ligase (AMP-forming), EC 6.3.1.5, 6.3.5.1
   ATP + NH3 + Deamido-NAD → NAD + PPi + AMP + 2 H+  (cytosol)
   Genes: OK18_RS01850

10. ATP:NAD+ 2'-phosphotransferase, EC 2.7.1.23
   ATP + NAD ⇌ NADP + ADP + H+  (cytosol)
   Genes: OK18_RS08010

11. L-aspartate:oxygen oxidoreductase, EC 1.4.3.16
   O2 + L-Aspartate → H2O2 + H+ + Iminoaspartate  (cytosol)
   Genes: OK18_RS09290

12. glycerone phosphate:iminosuccinate alkyltransferase (cyclizing), EC 2.5.1.72
   Glycerone-phosphate + Iminoaspartate → 2 H2O + Phosphate + Quinolinate  (cytosol)
   Genes: OK18_RS03530

Subsystem: Nicotinate and nicotinamide metabolism